Lysine degradation - Roseobacter litoralis
KEGG pathway rli00310
Organism: Roseobacter litoralis (Prokaryotes > Bacteria > Alphaproteobacteria > Roseobacter)
Projected from a reference pathway through KEGG orthologs, so not all of it need apply to this organism.
Class: Metabolism > Amino acid metabolism

Lysine degradation, bacteria, L-lysine => glutarate => succinate/acetyl-CoA (module M00957, partly present)
Step 1: L-Lysine => 5-Aminopentanamide. L-Lysine + Oxygen <=> 5-Aminopentanamide + CO2 + H2O (R00449, EC 1.13.12.2). Catalysed by lysine 2-monooxygenase: RLO149_c032070.
Step 2: 5-Aminopentanamide => 5-Aminopentanoate. 5-Aminopentanamide + H2O <=> 5-Aminopentanoate + Ammonia (R02273, EC 3.5.1.30). Catalysed by 5-aminopentanamidase: RLO149_c032060.
Step 3: 5-Aminopentanoate <=> 5-Oxopentanoate. Reaction R02274. No gene is listed for this step.
Step 4: 5-Oxopentanoate <=> Glutarate. 5-Oxopentanoate + NAD+ + H2O <=> Glutarate + NADH + H+ (R02401, EC 1.2.1.20). Catalysed by succinate-semialdehyde dehydrogenase / glutarate-semialdehyde dehydrogenase: gabD2 (RLO149_c001300), gabD1 (RLO149_c001380).
Step 5: Glutarate + 2-Oxoglutarate => (S)-2-Hydroxyglutarate + Succinate. Reaction R12216. No gene is listed for this step.
Step 6: (S)-2-Hydroxyglutarate => 2-Oxoglutarate. Reaction R12217. No gene is listed for this step.
Step 7: From the product of step 4: Glutarate => Glutaryl-CoA. Reaction R13035. No gene is listed for this step.
Step 8: Glutaryl-CoA => Crotonoyl-CoA. Glutaryl-CoA + Electron-transferring flavoprotein <=> Crotonoyl-CoA + Reduced electron-transferring flavoprotein + CO2 (R02488, EC 1.3.8.6). Catalysed by glutaryl-CoA dehydrogenase: RLO149_c004820.
Step 9: Crotonoyl-CoA => (S)-3-Hydroxybutanoyl-CoA. (S)-3-Hydroxybutanoyl-CoA <=> Crotonoyl-CoA + H2O (R03026, EC 4.2.1.17). Catalysed by 3-hydroxyacyl-CoA dehydrogenase / enoyl-CoA hydratase / 3-hydroxybutyryl-CoA epimerase: fadJ (RLO149_c004640).
Step 10: (S)-3-Hydroxybutanoyl-CoA <=> Acetoacetyl-CoA. (S)-3-Hydroxybutanoyl-CoA + NAD+ <=> Acetoacetyl-CoA + NADH + H+ (R01975, EC 1.1.1.35). Catalysed by 3-hydroxyacyl-CoA dehydrogenase / enoyl-CoA hydratase / 3-hydroxybutyryl-CoA epimerase: fadJ.
Step 11: Acetoacetyl-CoA => Acetyl-CoA. 2 Acetyl-CoA <=> CoA + Acetoacetyl-CoA (R00238, EC 2.3.1.9). Catalysed by acetyl-CoA C-acetyltransferase: fadA (RLO149_c004660), phbA1 (RLO149_c027520), thlA (RLO149_c039150), phbA2 (RLO149_c044530).

Further reactions
- [Dihydrolipoyllysine-residue succinyltransferase] S-glutaryldihydrolipoyllysine => Glutaryl-CoA. Glutaryl-CoA + Enzyme N6-(dihydrolipoyl)lysine <=> CoA + [Dihydrolipoyllysine-residue succinyltransferase] S-glutaryldihydrolipoyllysine (R02571, EC 2.3.1.61). Catalysed by 2-oxoglutarate dehydrogenase E2 component (dihydrolipoamide succinyltransferase): sucB (RLO149_c031000).
- Enzyme N6-(dihydrolipoyl)lysine => Enzyme N6-(lipoyl)lysine. Enzyme N6-(dihydrolipoyl)lysine + NAD+ <=> Enzyme N6-(lipoyl)lysine + NADH + H+ (R07618, EC 1.8.1.4). Catalysed by dihydrolipoyl dehydrogenase: RLO149_c007920, lpd1 (RLO149_c014350), lpd2 (RLO149_c031040).
- (S)-5-Amino-3-oxohexanoic acid => Acetoacetate + L-3-Aminobutyryl-CoA. (S)-5-Amino-3-oxohexanoic acid + Acetyl-CoA <=> L-3-Aminobutyryl-CoA + Acetoacetate (R10564, EC 2.3.1.247). Catalysed by 3-keto-5-aminohexanoate cleavage enzyme: RLO149_c019130.
- L-Lysine => N6-(L-1,3-Dicarboxypropyl)-L-lysine. N6-(L-1,3-Dicarboxypropyl)-L-lysine + NAD+ + H2O <=> L-Lysine + 2-Oxoglutarate + NADH + H+ (R00715, EC 1.5.1.7). Catalysed by saccharopine dehydrogenase (NAD+, L-lysine forming): RLO149_c038450.
- D-Lysine <=> 6-Amino-2-oxohexanoate. D-Lysine + 2-Oxo acid <=> 6-Amino-2-oxohexanoate + D-Amino acid (R02851, EC 2.6.1.21). Catalysed by D-alanine transaminase: dat (RLO149_c002100).
- 4-Trimethylammoniobutanal => 4-Trimethylammoniobutanoate. 4-Trimethylammoniobutanal + NAD+ + H2O <=> 4-Trimethylammoniobutanoate + NADH + H+ (R03283, EC 1.2.1.3). Catalysed by aldehyde dehydrogenase (NAD+): RLO149_c039070, RLO149_c038790.
